AGORA2 Anaerococcus tetradius ATCC 35098: Alanine and aspartate metabolism
Organism: Anaerococcus tetradius ATCC 35098
7 reactions and 6 genes.

1. Alanine Racemase (ALAR), EC 5.1.1.1
   L-alanine ⇌ D-alanine  (cytosol)
   Genes: HMPREF0077_RS00845

2. D-alanine--D-alanine ligase (EC 6.3.2.4) (ALAALA)
   2 D-alanine + ATP → ADP + D-Alanyl-D-alanine + H+ + phosphate  (cytosol)

3. Argininosuccinate Synthase (ARGSS), EC 6.3.4.5
   L-aspartate + ATP + L-citrulline → AMP + N(omega)-(L-Arginino)succinate + H+ + Diphosphate  (cytosol)
   Genes: HMPREF0077_RS06495

4. Argininosuccinate Lyase (ARGSL), EC 4.3.2.1
   N(omega)-(L-Arginino)succinate ⇌ L-arginine + Fumarate  (cytosol)
   Genes: HMPREF0077_RS06500

5. asparagine synthetase (ASNS2), EC 6.3.1.1
   L-aspartate + ATP + Ammonium → AMP + L-asparagine + H+ + Diphosphate  (cytosol)
   Genes: HMPREF0077_RS04845

6. L-aspartase (ASPT), EC 4.3.1.1
   L-aspartate → Fumarate + Ammonium  (cytosol)
   Genes: HMPREF0077_RS08200

7. Aspartate Transaminase (ASPTA), EC 2.6.1.1
   2-Oxoglutarate + L-aspartate ⇌ L-glutamate + Oxaloacetate  (cytosol)
   Genes: HMPREF0077_RS04455